IFNA16: predicted functional interactions
Reactome functional interaction network. Organism: Homo sapiens.

IFNA16 has a predicted functional interaction (classifier score) with IFNE (0.90), IFNK (0.89), IFNW1 (0.89).